Aminoacyl-tRNA biosynthesis - Bacillus shivajii
KEGG pathway bshi00970
Organism: Bacillus shivajii (Prokaryotes > Bacteria > Bacilli > Bacillus)
The steps and any description are KEGG's general ones. This genome's genes are matched to them by orthology.
Only part of this genome's gene assignments is listed here.
Class: Genetic Information Processing > Translation

Reactions
- L-Tyrosine => L-Tyrosyl-tRNA(Tyr). ATP + L-Tyrosine + tRNA(Tyr) <=> AMP + Diphosphate + L-Tyrosyl-tRNA(Tyr) (R02918, EC 6.1.1.1). Catalysed by tyrosyl-tRNA synthetase: tyrS (LGQ02_15835).
- L-Alanine => L-Alanyl-tRNA. ATP + L-Alanine + tRNA(Ala) <=> AMP + Diphosphate + L-Alanyl-tRNA (R03038, EC 6.1.1.7). Catalysed by alanyl-tRNA synthetase: alaS (LGQ02_06385), LGQ02_11230.
- L-Arginine => L-Arginyl-tRNA(Arg). ATP + L-Arginine + tRNA(Arg) <=> AMP + Diphosphate + L-Arginyl-tRNA(Arg) (R03646, EC 6.1.1.19). Catalysed by arginyl-tRNA synthetase: argS (LGQ02_20175).
- L-Asparagine => L-Asparaginyl-tRNA(Asn). ATP + L-Asparagine + tRNA(Asn) <=> AMP + Diphosphate + L-Asparaginyl-tRNA(Asn) (R03648, EC 6.1.1.22). Catalysed by asparaginyl-tRNA synthetase: asnS (LGQ02_08755).
- L-Asparaginyl-tRNA(Asn) => L-Aspartyl-tRNA(Asn). L-Asparaginyl-tRNA(Asn) + L-Glutamate + Orthophosphate + ADP <=> L-Aspartyl-tRNA(Asn) + L-Glutamine + ATP + H2O (R04212, EC 6.3.5.6). Catalysed by aspartyl-tRNA(Asn)/glutamyl-tRNA(Gln) amidotransferase subunit A: gatA (LGQ02_03200); aspartyl-tRNA(Asn)/glutamyl-tRNA(Gln) amidotransferase subunit B: gatB (LGQ02_03205); aspartyl-tRNA(Asn)/glutamyl-tRNA(Gln) amidotransferase subunit C: gatC (LGQ02_03195).
- L-Cysteine => L-Cysteinyl-tRNA(Cys). ATP + L-Cysteine + tRNA(Cys) <=> AMP + Diphosphate + L-Cysteinyl-tRNA(Cys) (R03650, EC 6.1.1.16). Catalysed by cysteinyl-tRNA synthetase: cysS (LGQ02_00640).
- L-Glutamate => L-Glutamyl-tRNA(Gln). ATP + L-Glutamate + tRNA(Gln) <=> AMP + Diphosphate + L-Glutamyl-tRNA(Gln) (R03651, EC 6.1.1.24). Catalysed by nondiscriminating glutamyl-tRNA synthetase: gltX (LGQ02_00630).
- L-Glutamine => Glutaminyl-tRNA. ATP + L-Glutamine + tRNA(Gln) <=> AMP + Diphosphate + Glutaminyl-tRNA (R03652, EC 6.1.1.18). Catalysed by glutaminyl-tRNA synthetase: LGQ02_20495.
- Glutaminyl-tRNA => L-Glutamyl-tRNA(Gln). Glutaminyl-tRNA + L-Glutamate + Orthophosphate + ADP <=> L-Glutamyl-tRNA(Gln) + L-Glutamine + ATP + H2O (R03905, EC 6.3.5.7). Catalysed by aspartyl-tRNA(Asn)/glutamyl-tRNA(Gln) amidotransferase subunit A: gatA; aspartyl-tRNA(Asn)/glutamyl-tRNA(Gln) amidotransferase subunit B: gatB; aspartyl-tRNA(Asn)/glutamyl-tRNA(Gln) amidotransferase subunit C: gatC.
- Glycine => Glycyl-tRNA(Gly). ATP + Glycine + tRNA(Gly) <=> AMP + Diphosphate + Glycyl-tRNA(Gly) (R03654, EC 6.1.1.14). Catalysed by glycyl-tRNA synthetase alpha chain: glyQ (LGQ02_07030); glycyl-tRNA synthetase beta chain: glyS (LGQ02_07035).
- L-Histidine => L-Histidyl-tRNA(His). ATP + L-Histidine + tRNA(His) <=> AMP + Diphosphate + L-Histidyl-tRNA(His) (R03655, EC 6.1.1.21). Catalysed by histidyl-tRNA synthetase: hisS (LGQ02_06290).
- L-Isoleucine => L-Isoleucyl-tRNA(Ile). ATP + L-Isoleucine + tRNA(Ile) <=> AMP + Diphosphate + L-Isoleucyl-tRNA(Ile) (R03656, EC 6.1.1.5). Catalysed by isoleucyl-tRNA synthetase: ileS (LGQ02_13175).
- L-Leucine => L-Leucyl-tRNA. ATP + L-Leucine + tRNA(Leu) <=> AMP + Diphosphate + L-Leucyl-tRNA (R03657, EC 6.1.1.4). Catalysed by leucyl-tRNA synthetase: leuS (LGQ02_16170).
- L-Lysine => L-Lysyl-tRNA. ATP + L-Lysine + tRNA(Lys) <=> AMP + Diphosphate + L-Lysyl-tRNA (R03658, EC 6.1.1.6). Catalysed by lysyl-tRNA synthetase, class II: lysS (LGQ02_00485).
- L-Methionine => L-Methionyl-tRNA. ATP + L-Methionine + tRNA(Met) <=> AMP + Diphosphate + L-Methionyl-tRNA (R03659, EC 6.1.1.10). Catalysed by methionyl-tRNA synthetase: metG (LGQ02_00270).
- L-Methionyl-tRNA + 10-Formyltetrahydrofolate <=> Tetrahydrofolate + N-Formylmethionyl-tRNA (R03940, EC 2.1.2.9). Catalysed by methionyl-tRNA formyltransferase: fmt (LGQ02_13055), LGQ02_19520.
- L-Phenylalanine => L-Phenylalanyl-tRNA(Phe). ATP + L-Phenylalanine + tRNA(Phe) <=> AMP + Diphosphate + L-Phenylalanyl-tRNA(Phe) (R03660, EC 6.1.1.20). Catalysed by phenylalanyl-tRNA synthetase alpha chain: pheS (LGQ02_15350); phenylalanyl-tRNA synthetase beta chain: pheT (LGQ02_15345).
- L-Proline => L-Prolyl-tRNA(Pro). ATP + L-Proline + tRNA(Pro) <=> AMP + Diphosphate + L-Prolyl-tRNA(Pro) (R03661, EC 6.1.1.15). Catalysed by prolyl-tRNA synthetase: LGQ02_12525.
- L-Serine => L-Seryl-tRNA(Ser). ATP + L-Serine + tRNA(Ser) <=> AMP + Diphosphate + L-Seryl-tRNA(Ser) (R03662, EC 6.1.1.11). Catalysed by seryl-tRNA synthetase: serS (LGQ02_00095).
- L-Threonine => L-Threonyl-tRNA(Thr). ATP + L-Threonine + tRNA(Thr) <=> AMP + Diphosphate + L-Threonyl-tRNA(Thr) (R03663, EC 6.1.1.3). Catalysed by threonyl-tRNA synthetase: thrS (LGQ02_15500).
- L-Tryptophan => L-Tryptophanyl-tRNA(Trp). ATP + L-Tryptophan + tRNA(Trp) <=> AMP + Diphosphate + L-Tryptophanyl-tRNA(Trp) (R03664, EC 6.1.1.2). Catalysed by tryptophanyl-tRNA synthetase: trpS (LGQ02_14005).
- L-Valine => L-Valyl-tRNA(Val). ATP + L-Valine + tRNA(Val) <=> AMP + Diphosphate + L-Valyl-tRNA(Val) (R03665, EC 6.1.1.9). Catalysed by valyl-tRNA synthetase: LGQ02_14865.
- L-Aspartate => L-Aspartyl-tRNA(Asp). tRNA(Asp) + L-Aspartate + ATP <=> L-Aspartyl-tRNA(Asp) + Diphosphate + AMP (R05577, EC 6.1.1.12). Catalysed by aspartyl-tRNA synthetase: aspS (LGQ02_06295).
- L-Glutamate => L-Glutamyl-tRNA(Glu). tRNA(Glu) + L-Glutamate + ATP <=> L-Glutamyl-tRNA(Glu) + Diphosphate + AMP (R05578, EC 6.1.1.24). Catalysed by nondiscriminating glutamyl-tRNA synthetase: gltX.
- L-Serine => L-Seryl-tRNA(Sec). ATP + L-Serine + tRNA(Sec) <=> AMP + Diphosphate + L-Seryl-tRNA(Sec) (R08218, EC 6.1.1.11). Catalysed by seryl-tRNA synthetase: serS.
- L-Seryl-tRNA(Sec) => L-Selenocysteinyl-tRNA(Sec). L-Seryl-tRNA(Sec) + Selenophosphoric acid <=> L-Selenocysteinyl-tRNA(Sec) + Orthophosphate (R08219, EC 2.9.1.1). Catalysed by L-seryl-tRNA(Ser) seleniumtransferase: selA (LGQ02_12045).

Other genes on the map
- LGQ02_04990: tRNA-Glu [K14224]
- LGQ02_21065: tRNA-Phe [K14231]
- LGQ02_18220: tRNA-Tyr [K14236]
